Pathway: Propanoate metabolism - Acidiphilium cryptum
KEGG pathway acr00640
Organism: Acidiphilium cryptum (Prokaryotes > Bacteria > Alphaproteobacteria > Acidiphilium)
The steps and any description are KEGG's general ones. This genome's genes are matched to them by orthology.
Class: Metabolism > Carbohydrate metabolism

Reactions
Propenoyl-CoA <=> 3-Hydroxypropionyl-CoA. 3-Hydroxypropionyl-CoA <=> Propenoyl-CoA + H2O (R03045, EC 4.2.1.17). Catalysed by enoyl-CoA hydratase: Acry_1450.
3-Oxopropanoate => Acetyl-CoA. 3-Oxopropanoate + CoA + NAD+ <=> Acetyl-CoA + CO2 + NADH + H+ (R00705, EC 1.2.1.18, 1.2.1.27). Catalysed by malonate-semialdehyde dehydrogenase (acetylating) / methylmalonate-semialdehyde dehydrogenase: Acry_3021, Acry_1791.
3-Oxopropanoate => Acetyl-CoA. 3-Oxopropanoate + CoA + NADP+ <=> Acetyl-CoA + CO2 + NADPH + H+ (R00706, EC 1.2.1.18). Catalysed by malonate-semialdehyde dehydrogenase (acetylating) / methylmalonate-semialdehyde dehydrogenase: Acry_3021, Acry_1791.
Oxaloacetate + Propanoyl-CoA <=> 2-Methylcitrate. 2-Methylcitrate + CoA <=> Propanoyl-CoA + Oxaloacetate + H2O (R00931, EC 2.3.3.5). Catalysed by 2-methylcitrate synthase: Acry_0621.
2-Methylcitrate => (Z)-But-2-ene-1,2,3-tricarboxylate. 2-Methylcitrate <=> (Z)-But-2-ene-1,2,3-tricarboxylate + H2O (R04424, EC 4.2.1.79). Catalysed by 2-methylcitrate dehydratase: Acry_0620.
(2S,3R)-3-Hydroxybutane-1,2,3-tricarboxylate <=> Succinate. (2S,3R)-3-Hydroxybutane-1,2,3-tricarboxylate <=> Pyruvate + Succinate (R00409, EC 4.1.3.30). Catalysed by methylisocitrate lyase: Acry_0622.
Propanoyl-CoA <=> Propionyladenylate. Propionyladenylate + CoA <=> AMP + Propanoyl-CoA (R00926, EC 6.2.1.1, 6.2.1.17). Catalysed by acetyl-CoA synthetase: Acry_0626, Acry_2288; propionyl-CoA synthetase: Acry_1779.
Propionyladenylate <=> Propanoate. ATP + Propanoate <=> Diphosphate + Propionyladenylate (R01354, EC 6.2.1.1, 6.2.1.17). Catalysed by acetyl-CoA synthetase: Acry_0626, Acry_2288; propionyl-CoA synthetase: Acry_1779.
Propanoyl phosphate <=> Propanoyl-CoA. Propanoyl-CoA + Orthophosphate <=> Propanoyl phosphate + CoA (R00921, EC 2.3.1.8). Catalysed by phosphate acetyltransferase: Acry_3031.
Enzyme N6-(dihydrolipoyl)lysine => Enzyme N6-(lipoyl)lysine. Enzyme N6-(dihydrolipoyl)lysine + NAD+ <=> Enzyme N6-(lipoyl)lysine + NADH + H+ (R07618, EC 1.8.1.4). Catalysed by dihydrolipoyl dehydrogenase: Acry_1621, Acry_2823.
Propanoate <=> Propanoyl phosphate. ATP + Propanoate <=> ADP + Propanoyl phosphate (R01353, EC 2.7.2.1). Catalysed by acetate kinase: Acry_3055.
Propenoyl-CoA => Propanoyl-CoA. Propanoyl-CoA + NADP+ <=> Propenoyl-CoA + NADPH + H+ (R00919, EC 1.3.1.-). Catalysed by acrylyl-CoA reductase (NADPH): Acry_2363.
3-Oxopropanoate <=> beta-Alanine. L-Alanine + 3-Oxopropanoate <=> Pyruvate + beta-Alanine (R00907, EC 2.6.1.18). Catalysed by beta-alanine--pyruvate transaminase: Acry_1964.
beta-Alanine <=> 3-Oxopropanoate. beta-Alanine + 2-Oxoglutarate <=> 3-Oxopropanoate + L-Glutamate (R00908, EC 2.6.1.19). Catalysed by 4-aminobutyrate aminotransferase / (S)-3-amino-2-methylpropionate transaminase / 5-aminovalerate transaminase: Acry_2259.
Acetyl-CoA => Malonyl-CoA. ATP + Acetyl-CoA + HCO3- <=> ADP + Orthophosphate + Malonyl-CoA (R00742, EC 6.4.1.2). Catalysed by acetyl-CoA carboxylase, biotin carboxylase subunit: Acry_2379; acetyl-CoA carboxylase carboxyl transferase subunit alpha: Acry_2189; acetyl-CoA carboxylase carboxyl transferase subunit beta: Acry_0845; acetyl-CoA carboxylase biotin carboxyl carrier protein: Acry_2378.
Malonyl-CoA => Acetyl-CoA. Malonyl-CoA <=> Acetyl-CoA + CO2 (R00233, EC 4.1.1.9). Catalysed by malonyl-CoA decarboxylase: Acry_1683.
(S)-Methylmalonate semialdehyde => Propanoyl-CoA. (S)-Methylmalonate semialdehyde + CoA + NAD+ <=> Propanoyl-CoA + CO2 + NADH + H+ (R00935, EC 1.2.1.27). Catalysed by malonate-semialdehyde dehydrogenase (acetylating) / methylmalonate-semialdehyde dehydrogenase: Acry_3021, Acry_1791.
Succinate <=> Succinyl-CoA. ATP + Succinate + CoA <=> ADP + Orthophosphate + Succinyl-CoA (R00405, EC 6.2.1.5). Catalysed by succinyl-CoA synthetase alpha subunit: Acry_1624; succinyl-CoA synthetase beta subunit: Acry_1625.

Modules complete in this genome
Methylcitrate cycle (M00982)
